Hydrogen sulfide biosynthesis in Fusarium euwallaceae

Class: Sulfur metabolism. Proteins placed by automatic annotation (unreviewed entries).

Sub-pathway: sulfite from sulfate
Step 1 of 3: sulfate adenylyltransferase (EC 2.7.7.4); adenylyl-sulfate kinase (EC 2.7.1.25). Genes: MET3 (BHE90_014678, A0A430L597)
  sulfate + ATP + H(+) = adenosine 5'-phosphosulfate + diphosphate [RHEA:18133]
  adenosine 5'-phosphosulfate + ATP = 3'-phosphoadenylyl sulfate + ADP + H(+) [RHEA:24152]
Step 2 of 3: adenylyl-sulfate kinase (EC 2.7.1.25). Genes: BHE90_014351 (A0A430L695)
  adenosine 5'-phosphosulfate + ATP = 3'-phosphoadenylyl sulfate + ADP + H(+) [RHEA:24152]
